L-methionine biosynthesis via de novo pathway in Tindallia magadiensis

Class: Amino-acid biosynthesis. Proteins placed by automatic annotation (unreviewed entries).

Sub-pathway: L-homoserine from L-aspartate
Step 1 of 3: aspartate kinase (EC 2.7.2.4). Genes: SAMN05192551_101446 (A0A1I3AWD3), SAMN05192551_10445 (A0A1I3DP35), SAMN05192551_10711 (A0A1I3FS81)
  L-aspartate + ATP = 4-phospho-L-aspartate + ADP [RHEA:23776]
Step 2 of 3: aspartate-semialdehyde dehydrogenase (EC 1.2.1.11). Genes: asd (SAMN05192551_101450, A0A1I3AWU6)
  L-aspartate 4-semialdehyde + phosphate + NADP(+) = 4-phospho-L-aspartate + NADPH + H(+) [RHEA:24284]
Step 3 of 3: homoserine dehydrogenase (EC 1.1.1.3). Genes: SAMN05192551_102225 (A0A1I3C5F1), SAMN05192551_10453 (A0A1I3DPP5)
  L-homoserine + NADP(+) = L-aspartate 4-semialdehyde + NADPH + H(+) [RHEA:15761]

Sub-pathway: L-methionine from L-homocysteine (MetH route)
Step 1 of 1: methionine synthase (EC 2.1.1.13). Genes: SAMN05192551_101411 (A0A1I3AU41)
  (6S)-5-methyl-5,6,7,8-tetrahydrofolate + L-homocysteine = (6S)-5,6,7,8-tetrahydrofolate + L-methionine [RHEA:11172]

Sub-pathway: O-acetyl-L-homoserine from L-homoserine
Step 1 of 1: homoserine O-acetyltransferase (EC 2.3.1.31). Genes: metAA (SAMN05192551_101345, A0A1I3APW6)
  L-homoserine + acetyl-CoA = O-acetyl-L-homoserine + CoA [RHEA:13701]
